Organism: Prevotella pectinovora. Proteins placed by automatic annotation (unreviewed entries).

Other members. Genes: ST44_06145 (A0A0D0J0D9)

Pathway: purine nucleoside salvage (purine metabolism) in Prevotella pectinovora.
